FMN biosynthesis in Pontimonas salivibrio

Class: Cofactor biosynthesis. Proteins placed by automatic annotation (unreviewed entries).

Sub-pathway: FMN from riboflavin (ATP route)
Step 1 of 1: riboflavin kinase (EC 2.7.1.26); FAD synthase (EC 2.7.7.2). Genes: C3B54_11800 (A0A2L2BQ45)
  riboflavin + ATP = FMN + ADP + H(+) [RHEA:14357]
  FMN + ATP + H(+) = FAD + diphosphate [RHEA:17237]
